Isoprenoid biosynthesis in Auritidibacter NML130574

Genome GCF_003185725.2 (Actinomycetota); 8 of 18 orthologous groups present.

- GpsA, Glycerol-3-phosphate dehydrogenase (COG0240; EC 1.1.1.94): DCC27_RS01995 (WP_110100332.1, 355 aa)
- PksG, 3-hydroxy-3-methylglutaryl CoA synthase (COG3425; EC 2.3.3.10): DCC27_RS11100 (WP_110110976.1, 391 aa)
- HMG1, Hydroxymethylglutaryl-CoA reductase (COG1257; EC 1.1.1.34): DCC27_RS11095 (WP_110110975.1, 364 aa)
- ERG12, Mevalonate kinase (COG1577; EC 2.7.1.36): DCC27_RS11075 (WP_110098140.1, 372 aa), DCC27_RS11085 (WP_110110973.1, 397 aa)
- MVD1, Mevalonate pyrophosphate decarboxylase (COG3407; EC 4.1.1.33): DCC27_RS11080 (WP_110101427.1, 336 aa)
- LldD, Isopentenyl-diphosphate delta-isomerase (COG1304; EC 5.3.3.2): DCC27_RS01050 (WP_110098556.1, 421 aa), DCC27_RS11090 (WP_110110974.1, 386 aa)
- IspA, Geranylgeranyl pyrophosphate synthase (COG0142; EC 2.5.1.10): DCC27_RS00010 (WP_110110245.1, 350 aa), DCC27_RS04695 (WP_233242844.1, 366 aa)
- IspE, 4-diphosphocytidyl-2-C-methyl-D-erythritol 2-phosphate synthase (COG1947; EC 2.7.1.148): DCC27_RS06220 (WP_110099599.1, 318 aa)
Not found in this genome: GlpA (COG0578), DAK1 (COG2376), GldA (COG0371), ERG8 (COG3890), Idi (COG1443), Dxr (COG0743), IspD (COG1211), IspF (COG0245), IspG (COG0821), IspH (COG0761)
